Protein biosynthesis > organelle translation machineries > translation initiation > IF-3 initiation factor
Chondrus crispus, MapMan bin assignment (Mercator4 X4, Ensembl Plants 39)

Identifier: 17.6.3.4
Parent bin: Protein biosynthesis > organelle translation machineries > translation initiation

Genes assigned to this bin (2):
- CHC_T00009331001 (Translation initiation factor IF3, mitochondrial)
- infC (translation initiation factor 3)
